gene23108-v1.0-hybrid targets
Fragaria vesca, PlantRegMap

Method: promoter motif matches that lie in conserved elements or pass the FunTFBS conservation filter

Targets with a functional binding site (FunTFBS) (111):
gene00525-v1.0-hybrid, gene00692-v1.0-hybrid, gene00744-v1.0-hybrid, gene00996-v1.0-hybrid, gene01452-v1.0-hybrid, gene02001-v1.0-hybrid, gene02150-v1.0-hybrid, gene02552-v1.0-hybrid, gene03192-v1.0-hybrid, gene03496-v1.0-hybrid, gene03564-v1.0-hybrid, gene03923-v1.0-hybrid, gene04801-v1.0-hybrid, gene05050-v1.0-hybrid, gene05711-v1.0-hybrid, gene05967-v1.0-hybrid, gene05972-v1.0-hybrid, gene06322-v1.0-hybrid, gene06490-v1.0-hybrid, gene06678-v1.0-hybrid, gene06721-v1.0-hybrid, gene07467-v1.0-hybrid, gene07678-v1.0-hybrid, gene07904-v1.0-hybrid, gene08109-v1.0-hybrid,
gene08110-v1.0-hybrid, gene08532-v1.0-hybrid, gene08658-v1.0-hybrid, gene08871-v1.0-hybrid, gene08950-v1.0-hybrid, gene09617-v1.0-hybrid, gene09728-v1.0-hybrid, gene10293-v1.0-hybrid, gene10306-v1.0-hybrid, gene10756-v1.0-hybrid, gene10757-v1.0-hybrid, gene11215-v1.0-hybrid, gene11590-v1.0-hybrid, gene11639-v1.0-hybrid, gene12121-v1.0-hybrid, gene12126-v1.0-hybrid, gene12345-v1.0-hybrid, gene12457-v1.0-hybrid, gene12544-v1.0-hybrid, gene12938-v1.0-hybrid, gene13051-v1.0-hybrid, gene13353-v1.0-hybrid, gene13709-v1.0-hybrid, gene14128-v1.0-hybrid, gene14157-v1.0-hybrid,
gene14558-v1.0-hybrid, gene14735-v1.0-hybrid, gene14736-v1.0-hybrid, gene14898-v1.0-hybrid, gene15120-v1.0-hybrid, gene15156-v1.0-hybrid, gene15327-v1.0-hybrid, gene15490-v1.0-hybrid, gene15576-v1.0-hybrid, gene16074-v1.0-hybrid, gene16116-v1.0-hybrid, gene16474-v1.0-hybrid, gene16602-v1.0-hybrid, gene17065-v1.0-hybrid, gene17835-v1.0-hybrid, gene17951-v1.0-hybrid, gene18286-v1.0-hybrid, gene18633-v1.0-hybrid, gene19642-v1.0-hybrid, gene19871-v1.0-hybrid, gene20697-v1.0-hybrid, gene20756-v1.0-hybrid, gene20932-v1.0-hybrid, gene21382-v1.0-hybrid, gene21587-v1.0-hybrid,
gene21588-v1.0-hybrid, gene21882-v1.0-hybrid, gene22122-v1.0-hybrid, gene22175-v1.0-hybrid, gene22639-v1.0-hybrid, gene22840-v1.0-hybrid, gene23067-v1.0-hybrid, gene23344-v1.0-hybrid, gene23443-v1.0-hybrid, gene24232-v1.0-hybrid, gene24758-v1.0-hybrid, gene26074-v1.0-hybrid, gene26183-v1.0-hybrid, gene26628-v1.0-hybrid, gene26866-v1.0-hybrid, gene27287-v1.0-hybrid, gene27336-v1.0-hybrid, gene27975-v1.0-hybrid, gene29282-v1.0-hybrid, gene29844-v1.0-hybrid, gene29874-v1.0-hybrid, gene29972-v1.0-hybrid, gene30102-v1.0-hybrid, gene30457-v1.0-hybrid, gene30490-v1.0-hybrid,
gene30575-v1.0-hybrid, gene30772-v1.0-hybrid, gene30930-v1.0-hybrid, gene31013-v1.0-hybrid, gene31322-v1.0-hybrid, gene31568-v1.0-hybrid, gene32449-v1.0-hybrid, gene32481-v1.0-hybrid, gene32546-v1.0-hybrid, gene32685-v1.0-hybrid, gene32686-v1.0-hybrid

Targets with a motif in a conserved element (212):
gene12324-v1.0-hybrid, gene20730-v1.0-hybrid, gene27708-v1.0-hybrid, gene12812-v1.0-hybrid, gene26171-v1.0-hybrid, gene18681-v1.0-hybrid, gene00326-v1.0-hybrid, gene23004-v1.0-hybrid, gene31149-v1.0-hybrid, gene17619-v1.0-hybrid, gene20066-v1.0-hybrid, gene30883-v1.0-hybrid, gene26857-v1.0-hybrid, gene28027-v1.0-hybrid, gene16584-v1.0-hybrid, gene29523-v1.0-hybrid, gene24990-v1.0-hybrid, gene20900-v1.0-hybrid, gene32390-v1.0-hybrid, gene23877-v1.0-hybrid, gene32028-v1.0-hybrid, gene07381-v1.0-hybrid, gene20037-v1.0-hybrid, gene15150-v1.0-hybrid, gene01458-v1.0-hybrid,
gene15231-v1.0-hybrid, gene31350-v1.0-hybrid, gene05179-v1.0-hybrid, gene19341-v1.0-hybrid, gene23026-v1.0-hybrid, gene10097-v1.0-hybrid, gene12822-v1.0-hybrid, gene07915-v1.0-hybrid, gene28532-v1.0-hybrid, gene08886-v1.0-hybrid, gene08922-v1.0-hybrid, gene11847-v1.0-hybrid, gene18606-v1.0-hybrid, gene23955-v1.0-hybrid, gene15102-v1.0-hybrid, gene13083-v1.0-hybrid, gene07626-v1.0-hybrid, gene01669-v1.0-hybrid, gene12222-v1.0-hybrid, gene15559-v1.0-hybrid, gene21621-v1.0-hybrid, gene18696-v1.0-hybrid, gene26049-v1.0-hybrid, gene18595-v1.0-hybrid, gene13131-v1.0-hybrid,
gene05850-v1.0-hybrid, gene16938-v1.0-hybrid, gene29786-v1.0-hybrid, gene29179-v1.0-hybrid, gene11231-v1.0-hybrid, gene03627-v1.0-hybrid, gene15990-v1.0-hybrid, gene22137-v1.0-hybrid, gene03709-v1.0-hybrid, gene11244-v1.0-hybrid, gene29232-v1.0-hybrid, gene19519-v1.0-hybrid, gene21162-v1.0-hybrid, gene08608-v1.0-hybrid, gene30027-v1.0-hybrid, gene30029-v1.0-hybrid, gene28545-v1.0-hybrid, gene32402-v1.0-hybrid, gene09035-v1.0-hybrid, gene12750-v1.0-hybrid, gene15232-v1.0-hybrid, gene13322-v1.0-hybrid, gene01485-v1.0-hybrid, gene10245-v1.0-hybrid, gene06556-v1.0-hybrid,
gene15693-v1.0-hybrid, gene21370-v1.0-hybrid, gene29414-v1.0-hybrid, gene05409-v1.0-hybrid, gene18655-v1.0-hybrid, gene10069-v1.0-hybrid, gene06608-v1.0-hybrid, gene12911-v1.0-hybrid, gene23541-v1.0-hybrid, gene01090-v1.0-hybrid, gene13762-v1.0-hybrid, gene09456-v1.0-hybrid, gene10726-v1.0-hybrid, gene32634-v1.0-hybrid, gene10343-v1.0-hybrid, gene10807-v1.0-hybrid, gene34875-v1.0-hybrid, gene12376-v1.0-hybrid, gene27737-v1.0-hybrid, gene29591-v1.0-hybrid, gene11772-v1.0-hybrid, gene13589-v1.0-hybrid, gene27362-v1.0-hybrid, gene26703-v1.0-hybrid, gene09354-v1.0-hybrid,
gene08440-v1.0-hybrid, gene27361-v1.0-hybrid, gene11438-v1.0-hybrid, gene14114-v1.0-hybrid, gene11588-v1.0-hybrid, gene29391-v1.0-hybrid, gene19641-v1.0-hybrid, gene04521-v1.0-hybrid, gene27938-v1.0-hybrid, gene22382-v1.0-hybrid, gene11652-v1.0-hybrid, gene12823-v1.0-hybrid, gene17111-v1.0-hybrid, gene06658-v1.0-hybrid, gene10722-v1.0-hybrid, gene31805-v1.0-hybrid, gene02079-v1.0-hybrid, gene00607-v1.0-hybrid, gene19913-v1.0-hybrid, gene10513-v1.0-hybrid, gene15265-v1.0-hybrid, gene26450-v1.0-hybrid, gene03599-v1.0-hybrid, gene28353-v1.0-hybrid, gene06004-v1.0-hybrid,
gene12910-v1.0-hybrid, gene02542-v1.0-hybrid, gene19710-v1.0-hybrid, gene14690-v1.0-hybrid, gene21117-v1.0-hybrid, gene09125-v1.0-hybrid, gene31351-v1.0-hybrid, gene06557-v1.0-hybrid, gene13582-v1.0-hybrid, gene29293-v1.0-hybrid, gene07986-v1.0-hybrid, gene17269-v1.0-hybrid, gene08465-v1.0-hybrid, gene11594-v1.0-hybrid, gene27939-v1.0-hybrid, gene17129-v1.0-hybrid, gene11739-v1.0-hybrid, gene31360-v1.0-hybrid, gene22093-v1.0-hybrid, gene09213-v1.0-hybrid, gene26793-v1.0-hybrid, gene10261-v1.0-hybrid, gene07621-v1.0-hybrid, gene08000-v1.0-hybrid, gene30299-v1.0-hybrid,
gene27880-v1.0-hybrid, gene32389-v1.0-hybrid, gene06372-v1.0-hybrid, gene07882-v1.0-hybrid, gene21311-v1.0-hybrid, gene02518-v1.0-hybrid, gene15974-v1.0-hybrid, gene29925-v1.0-hybrid, gene29971-v1.0-hybrid, gene18632-v1.0-hybrid, gene32511-v1.0-hybrid, gene26991-v1.0-hybrid, gene14420-v1.0-hybrid, gene09575-v1.0-hybrid, gene28385-v1.0-hybrid, gene31472-v1.0-hybrid, gene32317-v1.0-hybrid, gene15473-v1.0-hybrid, gene03234-v1.0-hybrid, gene16236-v1.0-hybrid, gene19966-v1.0-hybrid, gene13364-v1.0-hybrid, gene03191-v1.0-hybrid, gene09067-v1.0-hybrid, gene01668-v1.0-hybrid,
gene20152-v1.0-hybrid, gene25563-v1.0-hybrid, gene29916-v1.0-hybrid, gene13391-v1.0-hybrid, gene16561-v1.0-hybrid, gene05874-v1.0-hybrid, gene00728-v1.0-hybrid, gene12818-v1.0-hybrid, gene32351-v1.0-hybrid, gene18986-v1.0-hybrid, gene13287-v1.0-hybrid, gene29716-v1.0-hybrid, gene08887-v1.0-hybrid, gene21196-v1.0-hybrid, gene09228-v1.0-hybrid, gene13028-v1.0-hybrid, gene15973-v1.0-hybrid, gene12802-v1.0-hybrid, gene03221-v1.0-hybrid, gene10079-v1.0-hybrid, gene18593-v1.0-hybrid, gene25700-v1.0-hybrid, gene29292-v1.0-hybrid, gene21155-v1.0-hybrid, gene09802-v1.0-hybrid,
gene12740-v1.0-hybrid, gene17802-v1.0-hybrid, gene00688-v1.0-hybrid, gene29667-v1.0-hybrid, gene24938-v1.0-hybrid, gene32448-v1.0-hybrid, gene15542-v1.0-hybrid, gene03815-v1.0-hybrid, gene27540-v1.0-hybrid, gene04162-v1.0-hybrid, gene29908-v1.0-hybrid, gene32691-v1.0-hybrid
